Methylamine degradation in Chimaeribacter californicus

Class: One-carbon metabolism. Proteins placed by automatic annotation (unreviewed entries).

Other members. Genes: CYR55_07165 (A0A2N5EBX3)
